SEMA6D: predicted functional interactions
Reactome functional interaction network. Organism: Homo sapiens.

SEMA6D has a predicted functional interaction (classifier score) with PLXNA2 (0.93), PLXNA3 (0.93), PLXNA4 (0.93).